FMN biosynthesis in Lawsonella clevelandensis

Class: Cofactor biosynthesis. Proteins placed by automatic annotation (unreviewed entries).

Sub-pathway: FMN from riboflavin (ATP route)
Step 1 of 1: riboflavin kinase (EC 2.7.1.26); FAD synthase (EC 2.7.7.2). Genes: ribF (LC603019_00206, A0A0M3TBA2)
  riboflavin + ATP = FMN + ADP + H(+) [RHEA:14357]
  FMN + ATP + H(+) = FAD + diphosphate [RHEA:17237]
